Organism: Lonicera japonica
Source: MapMan bin assignment (PLAZA 5.0)

Genes assigned to this bin (1):
- Lj3C967G6

MapMan bin: Protein homeostasis > ubiquitin-proteasome system > N-degron pathways > Arg/N-degron pathway > Arg/N-recognin activities > type-I-residues E3 ubiquitin ligase (PRT6)
Identifier: 19.2.1.2.2.1
Parent bin: Protein homeostasis > ubiquitin-proteasome system > N-degron pathways > Arg/N-degron pathway > Arg/N-recognin activities
